TRNA-queuosine biosynthesis in Desulfatibacillum alkenivorans DSM 16219

Class: tRNA modification. Proteins placed by automatic annotation (unreviewed entries).

Member: preQ1 synthase (EC 1.7.1.13). Genes: queF (SAMN02745216_04384, A0A1M6WR12)
  7-aminomethyl-7-carbaguanine + 2 NADP(+) = 7-cyano-7-carbaguanine + 2 NADPH + 3 H(+) [RHEA:13409]
Member: tRNA-guanosine(34) preQ1 transglycosylase (EC 2.4.2.29). Genes: tgt (SAMN02745216_02810, A0A1M6PEI2)
  7-aminomethyl-7-carbaguanine + guanosine(34) in tRNA = 7-aminomethyl-7-carbaguanosine(34) in tRNA + guanine [RHEA:24104]
Member: S-adenosylmethionine:tRNA ribosyltransferase-isomerase (EC 2.4.99.17). Genes: queA (SAMN02745216_01333, A0A1M6HVJ8)
  7-aminomethyl-7-carbaguanosine(34) in tRNA + S-adenosyl-L-methionine = epoxyqueuosine(34) in tRNA + adenine + L-methionine + 2 H(+) [RHEA:32155]
Member: epoxyqueuosine reductase (EC 1.17.99.6). Genes: queH (SAMN02745216_03582, A0A1M6T307)
  epoxyqueuosine(34) in tRNA + AH2 = queuosine(34) in tRNA + A + H2O [RHEA:32159]
